TCA cycle in Singulisphaera acidiphila DSM 18658
Subsystem of EMBL GEMs Singulisphaera acidiphila DSM 18658, a genome-scale metabolic model of Singulisphaera acidiphila DSM 18658. It holds 3 reactions and 3 genes.
The model file names no subsystems; reactions are grouped by the subsystem or pathway that their identifiers have in BiGG, VMH, KEGG or MetaCyc, so a group may be only a fragment of its pathway.

1. Pyruvate carboxylase, EC 6.4.1.1
   ATP + Bicarbonate + Pyruvate => ADP + H+ + Oxaloacetate + Phosphate  (cytosol)
   Genes: WP_015249110.1

2. Pyruvate dehydrogenase (dihydrolipoamide dehydrogenase) reversible, EC 1.8.1.4
   NAD+ + Dihydrolipoamide => H+ + NADH + Lipoamide  (cytosol)
   Genes: WP_015248598.1 or WP_015249705.1

3. Oxoglutarate dehydrogenase (lipoamide), EC 1.2.4.2
   2-Oxoglutarate + H+ + Lipoamide <=> CO2 + S Succinyldihydrolipoamide  (cytosol)

Genes: WP_015249110.1, WP_015248598.1, WP_015249705.1